MapMan bin: Protein modification > methylation > type-I arginine N-methyltransferase (PRMT10)
Species: Oropetium thomaeum
Database: MapMan bin assignment (PLAZA 5.0)
Identifier: 18.10.2
Parent bin: Protein modification > methylation

Genes assigned to this bin (1):
- Ot_Chr10_g24949
